Butanoate metabolism - Rosistilla oblonga
KEGG pathway rol00650
Organism: Rosistilla oblonga (Prokaryotes > Bacteria > Planctomycetota > Rosistilla)
Genes are placed on KEGG's reference pathway by orthology. The organism may not use every step.
Class: Metabolism > Carbohydrate metabolism

GABA (gamma-Aminobutyrate) shunt (module M00027, partly present)
1. L-Glutamate => 4-Aminobutanoate. L-Glutamate <=> 4-Aminobutanoate + CO2 (R00261, EC 4.1.1.15). Catalysed by glutamate decarboxylase: gadB (CA51_02860).
2. 4-Aminobutanoate <=> Succinate semialdehyde. Reaction R01648 or R10178. No gene is listed for this step.
3. Succinate semialdehyde => Succinate. Succinate semialdehyde + NAD+ + H2O <=> Succinate + NADH + H+ (R00713, EC 1.2.1.16). Catalysed by succinate-semialdehyde dehydrogenase / glutarate-semialdehyde dehydrogenase: gabD1 (CA51_00790). Alternatively: Succinate semialdehyde + NADP+ + H2O <=> Succinate + NADPH + H+ (R00714, EC 1.2.1.16, 1.2.1.79). Catalysed by succinate-semialdehyde dehydrogenase / glutarate-semialdehyde dehydrogenase: gabD1.

Further reactions
* Acetyl-CoA <=> Acetoacetyl-CoA. 2 Acetyl-CoA <=> CoA + Acetoacetyl-CoA (R00238, EC 2.3.1.16, 2.3.1.9). Catalysed by acetyl-CoA C-acetyltransferase: thlA_1 (CA51_36170), thlA_2 (CA51_36860), thlA_3 (CA51_50220).
* Acetoacetate <=> (R)-3-Hydroxybutanoate. (R)-3-Hydroxybutanoate + NAD+ <=> Acetoacetate + NADH + H+ (R01361, EC 1.1.1.30). Catalysed by 3-hydroxybutyrate dehydrogenase: bdhA (CA51_50200).
* Succinate <=> Fumarate. Quinone + Succinate <=> Hydroquinone + Fumarate (R02164, EC 1.3.5.1). Catalysed by succinate dehydrogenase flavoprotein subunit: frdA (CA51_43190); succinate dehydrogenase iron-sulfur subunit: frdB (CA51_43180); succinate dehydrogenase cytochrome b subunit: sdhC (CA51_43200).
* Pyruvate => (S)-2-Acetolactate. (S)-2-Acetolactate + CO2 <=> 2 Pyruvate (R00226, EC 2.2.1.6). Catalysed by acetolactate synthase I/II/III large subunit: ilvB (CA51_17070); acetolactate synthase I/III small subunit: ilvH (CA51_24640).
* Pyruvate => Acetyl-CoA. 2 Reduced ferredoxin + Acetyl-CoA + CO2 + 2 H+ <=> 2 Oxidized ferredoxin + Pyruvate + CoA (R01196, EC 1.2.7.11). Catalysed by 2-oxoglutarate/2-oxoacid ferredoxin oxidoreductase subunit alpha: korA (CA51_34780); 2-oxoglutarate/2-oxoacid ferredoxin oxidoreductase subunit beta: korB (CA51_34790).
* Butanoyl-CoA => Crotonoyl-CoA. Butanoyl-CoA + FAD <=> FADH2 + Crotonoyl-CoA (R01175, EC 1.3.8.1). Catalysed by butyryl-CoA dehydrogenase: CA51_17110.
* Crotonoyl-CoA <=> (S)-3-Hydroxybutanoyl-CoA. (S)-3-Hydroxybutanoyl-CoA <=> Crotonoyl-CoA + H2O (R03026, EC 4.2.1.17). Catalysed by 3-hydroxyacyl-CoA dehydrogenase / enoyl-CoA hydratase / 3-hydroxybutyryl-CoA epimerase: fadJ (CA51_36180); 3-hydroxyacyl-CoA dehydrogenase / enoyl-CoA hydratase / 3-hydroxybutyryl-CoA epimerase / enoyl-CoA isomerase: fadB (CA51_19940).
* (S)-3-Hydroxybutanoyl-CoA <=> Acetoacetyl-CoA. (S)-3-Hydroxybutanoyl-CoA + NAD+ <=> Acetoacetyl-CoA + NADH + H+ (R01975, EC 1.1.1.35). Catalysed by 3-hydroxyacyl-CoA dehydrogenase / enoyl-CoA hydratase / 3-hydroxybutyryl-CoA epimerase: fadJ; 3-hydroxyacyl-CoA dehydrogenase / enoyl-CoA hydratase / 3-hydroxybutyryl-CoA epimerase / enoyl-CoA isomerase: fadB.
* (S)-3-Hydroxybutanoyl-CoA <=> (R)-3-Hydroxybutanoyl-CoA (R03276, EC 5.1.2.3). Catalysed by 3-hydroxyacyl-CoA dehydrogenase / enoyl-CoA hydratase / 3-hydroxybutyryl-CoA epimerase: fadJ; 3-hydroxyacyl-CoA dehydrogenase / enoyl-CoA hydratase / 3-hydroxybutyryl-CoA epimerase / enoyl-CoA isomerase: fadB.
* (R)-3-Hydroxybutanoyl-CoA <=> Crotonoyl-CoA. (R)-3-Hydroxybutanoyl-CoA <=> Crotonoyl-CoA + H2O (R03027, EC 4.2.1.55). Catalysed by 3-hydroxybutyryl-CoA dehydratase: paaZ (CA51_36570).
* Glutaconyl-1-CoA => Crotonoyl-CoA. Glutaconyl-1-CoA <=> Crotonoyl-CoA + CO2 (R03028, EC 1.3.8.6, 7.2.4.5). Catalysed by carboxybiotin decarboxylase: gcdB (CA51_30520).
